Organism: Thermocrinis minervae. Proteins placed by automatic annotation (unreviewed entries).

Member: dTDP-4-dehydrorhamnose 3,5-epimerase (EC 5.1.3.13). Genes: SAMN05444391_0944 (A0A1M6S9Y5)
  dTDP-4-dehydro-6-deoxy-alpha-D-glucose = dTDP-4-dehydro-beta-L-rhamnose [RHEA:16969]
Member: dTDP-4-dehydrorhamnose reductase (EC 1.1.1.133). Genes: SAMN05444391_0942 (A0A1M6S9R4)
  dTDP-beta-L-rhamnose + NADP(+) = dTDP-4-dehydro-beta-L-rhamnose + NADPH + H(+) [RHEA:21796]

Pathway: dTDP-L-rhamnose biosynthesis (carbohydrate biosynthesis) in Thermocrinis minervae.
